Type X secretion system in Jiangella alkaliphila DSM 45079

Genome GCF_900105925.1 (Actinomycetota); 1 of 6 orthologous groups present.

- ChiX, Type X secretion system peptidoglycan hydrolase component ChiX (COG6078): BLV05_RS11440 (WP_082155559.1, 594 aa)
Not found in this genome: ChiW (COG6077), ChiY (COG6079), ChiZ (COG6080), LydA (COG6081), ZliS (COG3926)
